Organism: Sequoiadendron giganteum
Source: MapMan bin assignment (PLAZA 5.0)

Genes assigned to this bin (1):
- SEGI_02445

MapMan bin: Cellular respiration > tricarboxylic acid cycle > mitochondrial NAD-dependent malate dehydrogenase
Identifier: 2.3.8
Parent bin: Cellular respiration > tricarboxylic acid cycle
